IMP biosynthesis via de novo pathway in Marivita hallyeonensis

Class: Purine metabolism. Proteins placed by automatic annotation (unreviewed entries).

Sub-pathway: IMP from 5-formamido-1-(5-phospho-D-ribosyl)imidazole-4-carboxamide
Step 1 of 1: IMP cyclohydrolase (EC 3.5.4.10); phosphoribosylaminoimidazolecarboxamide formyltransferase (EC 2.1.2.3). Genes: purH (SAMN05443551_2234, A0A1M5THJ3)
  IMP + H2O = 5-formamido-1-(5-phospho-D-ribosyl)imidazole-4-carboxamide [RHEA:18445]
  (6R)-10-formyltetrahydrofolate + 5-amino-1-(5-phospho-beta-D-ribosyl)imidazole-4-carboxamide = 5-formamido-1-(5-phospho-D-ribosyl)imidazole-4-carboxamide + (6S)-5,6,7,8-tetrahydrofolate [RHEA:22192]

Sub-pathway: N(1)-(5-phospho-D-ribosyl)glycinamide from 5-phospho-alpha-D-ribose 1-diphosphate
Step 1 of 2: amidophosphoribosyltransferase (EC 2.4.2.14). Genes: purF (SAMN05443551_3120, A0A1M5VWN3)
  5-phospho-beta-D-ribosylamine + L-glutamate + diphosphate = 5-phospho-alpha-D-ribose 1-diphosphate + L-glutamine + H2O [RHEA:14905]
Step 2 of 2: phosphoribosylamine--glycine ligase (EC 6.3.4.13). Genes: purD (SAMN05443551_3269, A0A1M5W6C1)
  5-phospho-beta-D-ribosylamine + glycine + ATP = N(1)-(5-phospho-beta-D-ribosyl)glycinamide + ADP + phosphate + H(+) [RHEA:17453]

Sub-pathway: N(2)-formyl-N(1)-(5-phospho-D-ribosyl)glycinamide from N(1)-(5-phospho-D-ribosyl)glycinamide (10-formyl THF route)
Step 1 of 1: phosphoribosylglycinamide formyltransferase 1 (EC 2.1.2.2). Genes: purN (SAMN05443551_1541, A0A1M5QYR8)
  N(1)-(5-phospho-beta-D-ribosyl)glycinamide + (6R)-10-formyltetrahydrofolate = N(2)-formyl-N(1)-(5-phospho-beta-D-ribosyl)glycinamide + (6S)-5,6,7,8-tetrahydrofolate + H(+) [RHEA:15053]

Sub-pathway: 5-amino-1-(5-phospho-D-ribosyl)imidazole from N(2)-formyl-N(1)-(5-phospho-D-ribosyl)glycinamide
Step 1 of 2: phosphoribosylformylglycinamidine synthase (EC 6.3.5.3). Genes: purS (SAMN05443551_2922, A0A1M5VKJ1), purL (SAMN05443551_3099, A0A1M5VV86)
  N(2)-formyl-N(1)-(5-phospho-beta-D-ribosyl)glycinamide + L-glutamine + ATP + H2O = 2-formamido-N(1)-(5-O-phospho-beta-D-ribosyl)acetamidine + L-glutamate + ADP + phosphate + H(+) [RHEA:17129]
Step 1 of 2: phosphoribosylformylglycinamidine synthase (EC 6.3.5.3); glutaminase (EC 3.5.1.2). Genes: purQ (SAMN05443551_2921, A0A1M5VKY9)
  N(2)-formyl-N(1)-(5-phospho-beta-D-ribosyl)glycinamide + L-glutamine + ATP + H2O = 2-formamido-N(1)-(5-O-phospho-beta-D-ribosyl)acetamidine + L-glutamate + ADP + phosphate + H(+) [RHEA:17129]
  L-glutamine + H2O = L-glutamate + NH4(+) [RHEA:15889]
Step 2 of 2: phosphoribosylformylglycinamidine cyclo-ligase (EC 6.3.3.1). Genes: purM (SAMN05443551_1542, A0A1M5QXS4)
  2-formamido-N(1)-(5-O-phospho-beta-D-ribosyl)acetamidine + ATP = 5-amino-1-(5-phospho-beta-D-ribosyl)imidazole + ADP + phosphate + H(+) [RHEA:23032]

Sub-pathway: 5-amino-1-(5-phospho-D-ribosyl)imidazole-4-carboxylate from 5-amino-1-(5-phospho-D-ribosyl)imidazole (N5-CAIR route)
Step 1 of 2: 5-(carboxyamino)imidazole ribonucleotide synthase (EC 6.3.4.18). Genes: purK (SAMN05443551_3899, A0A1M5XER8)
  5-amino-1-(5-phospho-beta-D-ribosyl)imidazole + hydrogencarbonate + ATP = 5-carboxyamino-1-(5-phospho-D-ribosyl)imidazole + ADP + phosphate + 2 H(+) [RHEA:19317]
Step 2 of 2: 5-(carboxyamino)imidazole ribonucleotide mutase (EC 5.4.99.18). Genes: purE (SAMN05443551_3900, A0A1M5XFH9)
  5-carboxyamino-1-(5-phospho-D-ribosyl)imidazole + H(+) = 5-amino-1-(5-phospho-D-ribosyl)imidazole-4-carboxylate [RHEA:13193]

Sub-pathway: 5-amino-1-(5-phospho-D-ribosyl)imidazole-4-carboxamide from 5-amino-1-(5-phospho-D-ribosyl)imidazole-4-carboxylate
Step 1 of 2: phosphoribosylaminoimidazolesuccinocarboxamide synthase (EC 6.3.2.6). Genes: purC (SAMN05443551_2923, A0A1M5VKG8)
  5-amino-1-(5-phospho-D-ribosyl)imidazole-4-carboxylate + L-aspartate + ATP = (2S)-2-[5-amino-1-(5-phospho-beta-D-ribosyl)imidazole-4-carboxamido]succinate + ADP + phosphate + 2 H(+) [RHEA:22628]
Step 2 of 2: adenylosuccinate lyase (EC 4.3.2.2). Genes: SAMN05443551_2928 (A0A1M5VKX7)
  N(6)-(1,2-dicarboxyethyl)-AMP = fumarate + AMP [RHEA:16853]
  (2S)-2-[5-amino-1-(5-phospho-beta-D-ribosyl)imidazole-4-carboxamido]succinate = 5-amino-1-(5-phospho-beta-D-ribosyl)imidazole-4-carboxamide + fumarate [RHEA:23920]
